Pathway: Oxidative phosphorylation - Oceanirhabdus sp. W0125-5
KEGG pathway ocw00190
Organism: Oceanirhabdus sp. W0125-5 (Prokaryotes > Bacteria > Clostridia > Oceanirhabdus)
Derived from the reference map by orthology, which does not show that the pathway is active here.
Only part of this genome's gene assignments is listed here.
Class: Metabolism > Energy metabolism

Reactions
Ubiquinone + NADH + H+ => Ubiquinol + NAD+. Ubiquinone + NADH + H+ + 4 H+ <=> Ubiquinol + NAD+ + 4 H+ (R11945, EC 7.1.1.2). Catalysed by NADH-quinone oxidoreductase subunit F: OW730_05420.

Other genes on the map
OW730_06885: F0F1 ATP synthase subunit A [K02108]
atpE (OW730_06890): F-type H+-transporting ATPase subunit c [K02110]
atpA (OW730_06905): F-type H+/Na+-transporting ATPase subunit alpha [K02111; EC 7.1.2.2, 7.2.2.1]
atpD (OW730_06915): F-type H+/Na+-transporting ATPase subunit beta [K02112; EC 7.1.2.2, 7.2.2.1]
OW730_06910: F0F1 ATP synthase subunit gamma [K02115]
OW730_20315: V-type ATP synthase subunit D [K02120]
OW730_20340: V-type ATP synthase subunit E family protein [K02121]
OW730_20330: V-type ATP synthase subunit F [K02122]
ppaX (OW730_15700): pyrophosphatase PpaX [K06019; EC 3.6.1.1]
